Glyoxylate cycle in Glaciihabitans arcticus

Class: Carbohydrate metabolism. Proteins placed by automatic annotation (unreviewed entries).

Sub-pathway: (S)-malate from isocitrate
Step 2 of 2: malate synthase (EC 2.3.3.9). Genes: aceB (EYE40_12980, A0A4Q9GZH3)
  glyoxylate + acetyl-CoA + H2O = (S)-malate + CoA + H(+) [RHEA:18181]
